One subsystem of Minicystis-rosea (paromita98/RECONSTRUCTION-OF-GENOME-SCALE-METABOLIC-MODEL), a genome-scale metabolic model of Minicystis rosea: 8 reactions and 3 genes.

1. 5alpha-cholest-7-en-3beta-ol, NADH:oxygen 5-oxidoreductase, EC 1.14.19.20, 1.14.21.6
   H+ + O2 + NADH + Lathosterol → 2 H2O + NAD + Provitamin D3  (cytosol)

2. 4,4-dimethyl-5a-cholesta-8,24-dien-3b-ol:NADP+ D14-oxidoreductase, EC 1.3.1.70
   NADP + 14-Demethyllanosterol ⇌ H+ + NADPH + 4,4-Dimethyl-5alpha-cholesta-8,14,24-trien-3beta-ol  (cytosol)
   Genes: NZ_CP016211_1_746963_745968 or NZ_CP016211_1_7951971_7950733
   KEGG R05639; MetaNetX MNXR109728

3. Lanosterol,NADPH:oxygen oxidoreductase (14-methyl cleaving), EC 1.14.14.154, 1.14.13.70
   2 H+ + 3 O2 + 3 NADPH + Lanosterol → 4 H2O + 3 NADP + Formate + 4,4-Dimethyl-5alpha-cholesta-8,14,24-trien-3beta-ol  (cytosol)
   Genes: NZ_CP016211_1_1007036_1008622
   KEGG R05640; MetaNetX MNXR109729

4. sterol,NADPH:oxygen oxidoreductase (14-methyl cleaving), EC 1.14.14.154, 1.14.13.70
   2 H+ + 3 O2 + 3 NADPH + Obtusifoliol → 4 H2O + 3 NADP + Formate + delta8,14 -Sterol  (cytosol)
   Genes: NZ_CP016211_1_1007036_1008622
   KEGG R05731; MetaNetX MNXR102134

5. rxn07314, EC 1.3.1.70
   H+ + NADPH + delta8,14 -Sterol ⇌ NADP + 4alpha-Methylfecosterol  (cytosol)
   Genes: NZ_CP016211_1_746963_745968 or NZ_CP016211_1_7951971_7950733
   KEGG R07483; MetaNetX MNXR101468

6. 5alpha-cholest-7-en-3beta-ol, NADPH:oxygen 5-oxidoreductase, EC 1.14.19.20, 1.14.21.6
   H+ + O2 + NADPH + Lathosterol → 2 H2O + NADP + Provitamin D3  (cytosol)

7. 5alpha-cholest-7-en-3beta-ol, NAD(P)H:oxygen 5-oxidoreductase, EC 1.14.19.20, 1.14.21.6
   NADP + Episterol ⇌ NADPH + 5,7,24(28)-Ergostatrienol  (cytosol)

8. 5alpha-cholest-7-en-3beta-ol, NAD(P)H:oxygen 5-oxidoreductase, EC 1.14.19.20, 1.14.21.6
   NADP + Episterol ⇌ H+ + NADPH + 5-Dehydroepisterol  (cytosol)

Genes: NZ_CP016211_1_746963_745968, NZ_CP016211_1_7951971_7950733, NZ_CP016211_1_1007036_1008622

Subsystem: ergosterol biosynthesis II